AGORA2 Scardovia wiggsiae F0424: Folate metabolism
Organism: Scardovia wiggsiae F0424
13 reactions and 6 genes.

1. dihydroneopterin aldolase (DHNPA), EC 4.1.2.25
   Dihydroneopterin -> 2-Amino-4-hydroxy-6-hydroxymethyl-7,8-dihydropteridine + glycolaldehyde  (cytosol)
   Genes: HMPREF9156_RS0103825
   MetaNetX MNXR1567

2. dihydropteroate synthase (DHPS), EC 2.5.1.15
   2-Amino-4-hydroxy-6-hydroxymethyl-7,8-dihydropteridine + 4-Aminobenzoate -> Dihydropteroate + Water  (cytosol)
   Genes: HMPREF9156_RS0103830
   MetaNetX MNXR1587

3. dihydrofolate synthase (DHFS), EC 6.3.2.12
   ATP + Dihydropteroate + L-glutamate -> ADP + 7,8-Dihydrofolate + proton + hydrogenphosphate  (cytosol)
   Genes: HMPREF9156_RS0101900 and HMPREF9156_RS0101900
   MetaNetX MNXR32670

4. dihydrofolate reductase (DHFOR2), EC 1.5.1.3
   7,8-Dihydrofolate + Nicotinamide adenine dinucleotide phosphate <-> Folate + Nicotinamide adenine dinucleotide phosphate - reduced  (cytosol)
   Genes: HMPREF9156_RS0103910
   MetaNetX MNXR2269

5. Dihydrofolate Reductase (DHFR), EC 1.5.1.3
   7,8-Dihydrofolate + proton + Nicotinamide adenine dinucleotide phosphate - reduced <-> Nicotinamide adenine dinucleotide phosphate + 5,6,7,8-Tetrahydrofolate  (cytosol)
   Genes: HMPREF9156_RS0103910
   Rhea 15012; KEGG R00939; MetaNetX MNXR97401

6. TetrahydrofolateL-glutamate gamma-ligase (ADP-forming) (FPGS_tm), EC 6.3.2.17
   ATP + L-glutamate + 5,6,7,8-Tetrahydrofolate -> ADP + proton + hydrogenphosphate + Tetrahydrofolyl-[Glu](2)  (cytosol)
   Genes: HMPREF9156_RS0101900 and HMPREF9156_RS0101900
   MetaNetX MNXR82872

7. Formate-Tetrahydrofolate Ligase (FTHFL), EC 6.3.2.17
   ATP + Formate + 5,6,7,8-Tetrahydrofolate -> 10-Formyltetrahydrofolate + ADP + hydrogenphosphate  (cytosol)
   Genes: HMPREF9156_RS0100340
   MetaNetX MNXR2319

8. Folylpolyglutamate Synthetase (10Fthf) (FPGS7), EC 6.3.2.17
   10-Formyltetrahydrofolate + ATP + 4 L-glutamate -> 10-formyltetrahydrofolate-[Glu](5) + ADP + 3 Water + proton + hydrogenphosphate  (cytosol)
   Genes: HMPREF9156_RS0101900 and HMPREF9156_RS0101900
   MetaNetX MNXR81305

9. Methenyltetrahydrofolate Cyclohydrolase (MTHFC), EC 3.5.4.9
   Water + 5,10-Methenyltetrahydrofolate <-> 10-Formyltetrahydrofolate + proton  (cytosol)
   Genes: HMPREF9156_RS0100340 or (HMPREF9156_RS0103325 and HMPREF9156_RS0103325)
   Rhea 23703; KEGG R01655; MetaNetX MNXR101748

10. 2-amino-4-hydroxy-6-hydroxymethyldihydropteridine diphosphokinase (HPPK), EC 2.7.6.3
   2-Amino-4-hydroxy-6-hydroxymethyl-7,8-dihydropteridine + ATP -> 2-Amino-4-hydroxy-6-hydroxymethyl-7,8-dihydropteridine diphosphate + AMP + proton  (cytosol)
   Genes: HMPREF9156_RS0103825
   MetaNetX MNXR55638

11. dihydropteroate synthase (FOLD3), EC 2.5.1.15
   2-Amino-4-hydroxy-6-hydroxymethyl-7,8-dihydropteridine diphosphate + 4-Aminobenzoate -> Dihydropteroate + Diphosphate  (cytosol)
   Genes: HMPREF9156_RS0103830
   MetaNetX MNXR69004

12. methylenetetrahydrofolate reductase NADPH2 (METFR), EC 1.5.1.20
   5-Methyltetrahydrofolate + Nicotinamide adenine dinucleotide phosphate <-> 2 proton + 5,10-Methylenetetrahydrofolate + Nicotinamide adenine dinucleotide phosphate - reduced  (cytosol)
   MetaNetX MNXR3645

13. Methylenetetrahydrofolate Dehydrogenase (NADP) (MTHFD), EC 1.5.1.5
   5,10-Methylenetetrahydrofolate + Nicotinamide adenine dinucleotide phosphate <-> 5,10-Methenyltetrahydrofolate + Nicotinamide adenine dinucleotide phosphate - reduced  (cytosol)
   Genes: HMPREF9156_RS0103325 and HMPREF9156_RS0103325
   Rhea 22815; KEGG R01220; MetaNetX MNXR101749

Genes: HMPREF9156_RS0103910, HMPREF9156_RS0101900, HMPREF9156_RS0103825, HMPREF9156_RS0103830, HMPREF9156_RS0100340, HMPREF9156_RS0103325